Thiamine diphosphate biosynthesis in Corynebacterium urogenitale

Class: Cofactor biosynthesis. Proteins placed by automatic annotation (unreviewed entries).

Sub-pathway: 4-methyl-5-(2-phosphoethyl)-thiazole from 5-(2-hydroxyethyl)-4-methylthiazole
Step 1 of 1: hydroxyethylthiazole kinase (EC 2.7.1.50). Genes: thiM (CUROG_02320, A0A5J6Z884)
  5-(2-hydroxyethyl)-4-methylthiazole + ATP = 4-methyl-5-(2-phosphooxyethyl)-thiazole + ADP + H(+) [RHEA:24212]

Sub-pathway: thiamine phosphate from 4-amino-2-methyl-5-diphosphomethylpyrimidine and 4-methyl-5-(2-phosphoethyl)-thiazole
Step 1 of 1: thiamine phosphate synthase (EC 2.5.1.3); hydroxymethylpyrimidine kinase (EC 2.7.1.49); phosphooxymethylpyrimidine kinase (EC 2.7.4.7). Genes: thiD (CUROG_02330, A0A5J6Z8B9)
  2-(2-carboxy-4-methylthiazol-5-yl)ethyl phosphate + 4-amino-2-methyl-5-(diphosphooxymethyl)pyrimidine + 2 H(+) = thiamine phosphate + CO2 + diphosphate [RHEA:47848]
  4-methyl-5-(2-phosphooxyethyl)-thiazole + 4-amino-2-methyl-5-(diphosphooxymethyl)pyrimidine + H(+) = thiamine phosphate + diphosphate [RHEA:22328]
  2-[(2R,5Z)-2-carboxy-4-methylthiazol-5(2H)-ylidene]ethyl phosphate + 4-amino-2-methyl-5-(diphosphooxymethyl)pyrimidine + 2 H(+) = thiamine phosphate + CO2 + diphosphate [RHEA:47844]
  4-amino-5-hydroxymethyl-2-methylpyrimidine + ATP = 4-amino-2-methyl-5-(phosphooxymethyl)pyrimidine + ADP + H(+) [RHEA:23096]
  4-amino-2-methyl-5-(phosphooxymethyl)pyrimidine + ATP = 4-amino-2-methyl-5-(diphosphooxymethyl)pyrimidine + ADP [RHEA:19893]
Step 1 of 1: thiamine phosphate synthase (EC 2.5.1.3). Genes: thiE (CUROG_02325, A0A5J6Z477)
  2-(2-carboxy-4-methylthiazol-5-yl)ethyl phosphate + 4-amino-2-methyl-5-(diphosphooxymethyl)pyrimidine + 2 H(+) = thiamine phosphate + CO2 + diphosphate [RHEA:47848]
  2-[(2R,5Z)-2-carboxy-4-methylthiazol-5(2H)-ylidene]ethyl phosphate + 4-amino-2-methyl-5-(diphosphooxymethyl)pyrimidine + 2 H(+) = thiamine phosphate + CO2 + diphosphate [RHEA:47844]
  4-methyl-5-(2-phosphooxyethyl)-thiazole + 4-amino-2-methyl-5-(diphosphooxymethyl)pyrimidine + H(+) = thiamine phosphate + diphosphate [RHEA:22328]

Sub-pathway: thiamine diphosphate from thiamine phosphate
Step 1 of 1: thiamine-phosphate kinase (EC 2.7.4.16). Genes: thiL (CUROG_06245, A0A5J6Z8V0)
  thiamine phosphate + ATP = thiamine diphosphate + ADP [RHEA:15913]
